# Protein homeostasis > protein quality control > ribosome-associated chaperone activities > NAC chaperone heterodimer

Organism: Physcomitrium patens
Source: MapMan bin assignment (MapMan store resource 542)

Protein homeostasis > protein quality control > ribosome-associated chaperone activities > NAC chaperone heterodimer > subunit alpha (6):
pp3c23_15540v3.1, pp3c8_19200v3.1, pp3c23_6860v3.1, pp3c20_9770v3.1, pp3c20_6810v3.1, pp3c8_19190v3.1

Protein homeostasis > protein quality control > ribosome-associated chaperone activities > NAC chaperone heterodimer > subunit beta (5):
pp3c15_17590v3.1, pp3c1_35660v3.1, pp3c2_1200v3.1, pp3c2_2370v3.1, pp3c9_3350v3.1

Identifier: 19.1.2.1
Parent bin: Protein homeostasis > protein quality control > ribosome-associated chaperone activities
Child terms with annotated genes: Protein homeostasis > protein quality control > ribosome-associated chaperone activities > NAC chaperone heterodimer > subunit alpha (6); Protein homeostasis > protein quality control > ribosome-associated chaperone activities > NAC chaperone heterodimer > subunit beta (5)
